Organism: Paenibacillus amylolyticus. Proteins placed by automatic annotation (unreviewed entries).

Member: phosphate propanoyltransferase (EC 2.3.1.222). Genes: EC604_26780 (A0A5M9X0W3)
  propanoyl-CoA + phosphate = propanoyl phosphate + CoA [RHEA:28046]

Pathway: 1,2-propanediol degradation (polyol metabolism) in Paenibacillus amylolyticus.
